Histidine metabolism - Diaphorina citri (Asian citrus psyllid)
KEGG pathway dci00340
Organism: Diaphorina citri (Asian citrus psyllid) (Eukaryotes > Animals > Insects > other Insecta)
Projected from a reference pathway through KEGG orthologs, so not all of it need apply to this organism.
Class: Metabolism > Amino acid metabolism

[Reactions]
  Imidazole-4-acetaldehyde => Imidazole-4-acetate. Imidazole-4-acetaldehyde + NAD+ + H2O <=> Imidazole-4-acetate + NADH + H+ (R04065, EC 1.2.1.3). Catalysed by aldehyde dehydrogenase (NAD+): Aldh (103513271), 103514281; aldehyde dehydrogenase family 7 member A1: Aldh7A1 (103507305).
  Carnosine => L-Histidine. Carnosine + H2O <=> beta-Alanine + L-Histidine (R01166, EC 3.4.13.18). Catalysed by cytosolic nonspecific dipeptidase: 103517369, 103517370.
  L-Histidine => Histamine. L-Histidine <=> Histamine + CO2 (R01167, EC 4.1.1.22). Catalysed by histidine decarboxylase: Hdc (103514557).
  Methylimidazole acetaldehyde => Methylimidazoleacetic acid. Methylimidazole acetaldehyde + NAD+ + H2O <=> Methylimidazoleacetic acid + NADH + H+ (R04996, EC 1.2.1.5). Catalysed by aldehyde dehydrogenase (NAD(P)+): Aldh-III (103519868).
  Carnosine => beta-Alanyl-N(pi)-methyl-L-histidine. S-Adenosyl-L-methionine + Carnosine <=> S-Adenosyl-L-homocysteine + beta-Alanyl-N(pi)-methyl-L-histidine (R02144, EC 2.1.1.22). Catalysed by carnosine N-methyltransferase: 103516943.
